D-glycero-D-manno-heptose 7-phosphate biosynthesis in Desulfurobacterium indicum

Class: Carbohydrate biosynthesis. Proteins placed by automatic annotation (unreviewed entries).

Sub-pathway: D-glycero-alpha-D-manno-heptose 7-phosphate and D-glycero-beta-D-manno-heptose 7-phosphate from sedoheptulose 7-phosphate
Step 1 of 1: D-sedoheptulose-7-phosphate isomerase (EC 5.3.1.28). Genes: gmhA (BLW93_04060, A0A1R1MLH6)
  2 D-sedoheptulose 7-phosphate = D-glycero-alpha-D-manno-heptose 7-phosphate + D-glycero-beta-D-manno-heptose 7-phosphate [RHEA:27489]
